Organism: Conyzicola lurida. Proteins placed by automatic annotation (unreviewed entries).

Other members. Genes: efp (HD599_001533, A0A841AH99)

Pathway: polypeptide chain elongation (protein biosynthesis) in Conyzicola lurida.
